A KEGG organism pathway
Organism: Pteropus vampyrus (large flying fox) (Eukaryotes > Animals > Mammals > Chiroptera)
Genes are placed on KEGG's reference pathway by orthology. The organism may not use every step.

Reaction sequence 1
1) Lactosylceramide => GM3. CMP-N-acetylneuraminate + Lactosylceramide <=> CMP + GM3 (R05937, EC 2.4.3.9). Catalysed by lactosylceramide alpha-2,3-sialyltransferase (sialyltransferase 9): ST3GAL5 (105298536).
2) GM3 => GD3. CMP-N-acetylneuraminate + GM3 <=> CMP + GD3 (R05940, EC 2.4.3.8). Catalysed by alpha-N-acetylneuraminate alpha-2,8-sialyltransferase (sialyltransferase 8A): ST8SIA1 (105306530).
3) GD3 => GT3. CMP-N-acetylneuraminate + GD3 <=> CMP + GT3 (R05947, EC 2.4.3.8). Catalysed by alpha-N-acetyl-neuraminate alpha-2,8-sialyltransferase (sialyltransferase 8E): ST8SIA5 (105292727); alpha-N-acetylneuraminate alpha-2,8-sialyltransferase (sialyltransferase 8A): ST8SIA1.

Further reactions
  Lactosylceramide => GA2. UDP-N-acetyl-D-galactosamine + Lactosylceramide <=> UDP + GA2 (R05938, EC 2.4.1.92). Catalysed by (N-Acetylneuraminyl)-galactosylglucosylceramide N-acetylgalactosaminyltransferase: B4GALNT1 (105307389).
  GA2 => Asialo-GM1. UDP-D-galactose + GA2 <=> UDP + Asialo-GM1 (R05956, EC 2.4.1.62). Catalysed by ganglioside galactosyltransferase: B3GALT4 (105300984).
  Asialo-GM1 => GM1b. CMP-N-acetylneuraminate + Asialo-GM1 <=> CMP + GM1b (R05957, EC 2.4.3.2). Catalysed by beta-galactoside alpha-2,3-sialyltransferase (sialyltransferase 4A): ST3GAL1 (105299394); beta-galactoside alpha-2,3-sialyltransferase (sialyltransferase 4B): ST3GAL2 (105305827).
  GM1b => GD1c. CMP-N-acetylneuraminate + GM1b <=> CMP + GD1c (R05958). Catalysed by alpha-N-acetyl-neuraminate alpha-2,8-sialyltransferase (sialyltransferase 8E): ST8SIA5.
  GM1b => GD1a. CMP-N-acetylneuraminate + GM1b <=> CMP + GD1a (R05959, EC 2.4.3.7). Catalysed by N-acetylgalactosaminide alpha-2,6-sialyltransferase (sialyltransferase 7C): ST6GALNAC3 (105289042); N-acetylgalactosaminide alpha-2,6-sialyltransferase (sialyltransferase 7D): ST6GALNAC4 (105294831); N-acetylgalactosaminide alpha-2,6-sialyltransferase (sialyltransferase 7E): ST6GALNAC5 (105289043); N-acetylgalactosaminide alpha-2,6-sialyltransferase (sialyltransferase 7F): ST6GALNAC6 (105294832).
  GM3 => GM2. UDP-N-acetyl-D-galactosamine + GM3 <=> UDP + GM2 (R05939, EC 2.4.1.92). Catalysed by (N-Acetylneuraminyl)-galactosylglucosylceramide N-acetylgalactosaminyltransferase: B4GALNT1.
  GM2 => GM1. UDP-D-galactose + GM2 <=> UDP + GM1 (R05941, EC 2.4.1.62). Catalysed by ganglioside galactosyltransferase: B3GALT4.
  GM1 => GD1a. CMP-N-acetylneuraminate + GM1 <=> CMP + GD1a (R05942, EC 2.4.3.2). Catalysed by beta-galactoside alpha-2,3-sialyltransferase (sialyltransferase 4A): ST3GAL1; beta-galactoside alpha-2,3-sialyltransferase (sialyltransferase 4B): ST3GAL2.
  GD1a => GT1a. CMP-N-acetylneuraminate + GD1a <=> CMP + GT1a (R05943, EC 2.4.3.-). Catalysed by alpha-N-acetyl-neuraminate alpha-2,8-sialyltransferase (sialyltransferase 8E): ST8SIA5.
  GD1a => GT1aalpha. CMP-N-acetylneuraminate + GD1a <=> CMP + GT1aalpha (R05945). Catalysed by N-acetylgalactosaminide alpha-2,6-sialyltransferase (sialyltransferase 7F): ST6GALNAC6.
  GM1 => GM2. GM1 + H2O <=> GM2 + D-Galactose (R06010, EC 3.2.1.23). Catalysed by beta-galactosidase: GLB1 (105288692).
  GM2 => GM3. GM2 + H2O <=> GM3 + N-Acetyl-D-galactosamine (R06004, EC 3.2.1.52). Catalysed by hexosaminidase: HEXB (105300555), HEXA (105302516).
  GD3 => GD2. UDP-N-acetyl-D-galactosamine + GD3 <=> UDP + GD2 (R05946, EC 2.4.1.92). Catalysed by (N-Acetylneuraminyl)-galactosylglucosylceramide N-acetylgalactosaminyltransferase: B4GALNT1.
  GD2 => GD1b. UDP-D-galactose + GD2 <=> UDP + GD1b (R05948, EC 2.4.1.62). Catalysed by ganglioside galactosyltransferase: B3GALT4.
  GD1b => GT1b. CMP-N-acetylneuraminate + GD1b <=> CMP + GT1b (R05949, EC 2.4.3.2). Catalysed by beta-galactoside alpha-2,3-sialyltransferase (sialyltransferase 4A): ST3GAL1; beta-galactoside alpha-2,3-sialyltransferase (sialyltransferase 4B): ST3GAL2.
  GT1b => GQ1b. CMP-N-acetylneuraminate + GT1b <=> CMP + GQ1b (R05950, EC 2.4.99.-). Catalysed by alpha-N-acetyl-neuraminate alpha-2,8-sialyltransferase (sialyltransferase 8E): ST8SIA5.
  GT1b => GQ1balpha. CMP-N-acetylneuraminate + GT1b <=> CMP + GQ1balpha (R05951). Catalysed by N-acetylgalactosaminide alpha-2,6-sialyltransferase (sialyltransferase 7F): ST6GALNAC6.
  GT3 => GT2. UDP-N-acetyl-D-galactosamine + GT3 <=> UDP + GT2 (R05952, EC 2.4.1.92). Catalysed by (N-Acetylneuraminyl)-galactosylglucosylceramide N-acetylgalactosaminyltransferase: B4GALNT1.
  GT2 => GT1c. UDP-D-galactose + GT2 <=> UDP + GT1c (R05953, EC 2.4.1.62). Catalysed by ganglioside galactosyltransferase: B3GALT4.

Other genes on the map
  SLC33A1 (105304916): acetyl-coenzyme A transporter 1 [K03372; EC 2.3.1.-]

Name of this pathway: Glycosphingolipid biosynthesis - ganglio series - Pteropus vampyrus (large flying fox)
KEGG pathway pvp00604
Class: Metabolism > Glycan biosynthesis and metabolism

Modules complete in this genome
  Glycosphingolipid biosynthesis, ganglio series, LacCer => GT3 (M00069)
